# itga5
Organism: Danio rerio

Ligands in cell-cell communication lists:
- adam15: listed by ConnectomeDB2025; inferred from the human pair; PMID 9914169
- adam17b: listed by ConnectomeDB2025; inferred from the human pair; PMID 14970227
- aggf1: listed by ConnectomeDB2025; inferred from the human pair; PMID 34551592
- angpt1: listed by ConnectomeDB2025; inferred from the human pair; PMID 15781448
- angpt2a: listed by ConnectomeDB2025; inferred from the human pair; PMID 16424009
- angptl2a: listed by ConnectomeDB2025; inferred from the human pair; PMID 29074299
- angptl4: listed by ConnectomeDB2025; inferred from the human pair; PMID 21841165
- ccn2a: listed by ConnectomeDB2025; inferred from the human pair; PMID 18167060, 12695522
- ccn4a: listed by ConnectomeDB2025; inferred from the human pair; PMID 29330021
- cd40lg: listed by ConnectomeDB2025; inferred from the human pair; PMID 22461623, 33571526
- col18a1b: listed by ConnectomeDB2025; inferred from the human pair; PMID 11158588, 12682293
- col4a3: listed by ConnectomeDB2025; inferred from the human pair; PMID 12682293
- cxcl12a: listed by ConnectomeDB2025; inferred from the human pair; PMID 29301984
- fbn1: listed by ConnectomeDB2025; inferred from the human pair; PMID 12807887, 20686071
- fga: listed by ConnectomeDB2025; inferred from the human pair; PMID 11011154
- fn1b: listed by ConnectomeDB2025; inferred from the human pair; PMID 36812915, 9211865
- il1b: listed by ConnectomeDB2025; inferred from the human pair; PMID 29030430
- l1camb: listed by ConnectomeDB2025; inferred from the human pair; PMID 10871287, 8557754, 9396761
- mia: listed by ConnectomeDB2025; inferred from the human pair; PMID 16517605
- spon2b: listed by ConnectomeDB2025; inferred from the human pair; PMID 16917498, 29440144
- spp1: listed by ConnectomeDB2025; inferred from the human pair; PMID 39721032
- tgm2b: listed by ConnectomeDB2025; inferred from the human pair; PMID 10816592
- thbs4b (Thrombospondin-4-B): listed by ConnectomeDB2025; inferred from the human pair; PMID 32567740
- thy1: listed by ConnectomeDB2025; inferred from the human pair; PMID 25216363
- vtna: listed by ConnectomeDB2025; inferred from the human pair; PMID 11331280